# Circadian rhythm - Equus przewalskii (Przewalski's horse)
KEGG pathway epz04710
Organism: Equus przewalskii (Przewalski's horse) (Eukaryotes > Animals > Mammals > Perissodactyla)
Derived from the reference map by orthology, which does not show that the pathway is active here.
Class: Organismal Systems > Environmental adaptation

Circadian rhythm is an internal biological clock, which enables to sustain an approximately 24-hour rhythm in the absence of environmental cues. In mammals, the circadian clock mechanism consists of cell-autonomous transcription-translation feedback loops that drive rhythmic, 24-hour expression patterns of core clock components. The first negative feedback loop is a rhythmic transcription of period genes (PER1, PER2, and PER3) and chryptochrome genes (CRY1 and CRY2). PER and CRY proteins form a heterodimer, which acts on the CLOCK/BMAL1 heterodimer to repress its own transcription. PER and CRY proteins are phosphorylated by casein kinase epsilon (CKIepsilon), which leads to degradation and restarting of the cycle. The second loop is a positive feedback loop driven by the CLOCK/BMAL1 heterodimer, which initiates transcription of target genes containing E-box cis-regulatory enhancer sequences.

[Interactions and regulation (reference wiring, genes placed by orthology)]
Key: -> activation, -| inhibition, => induced expression, =| repressed expression, --- binding, -+- dissociation, ..> indirect effect, -/- lost interaction, ... state change.
RORA/RORB/RORC is linked to NFIL3, BMAL1 and CRY2/CRY1 (relation type not given)
CREB1 is linked to PER1/PER2/PER3 (relation type not given)
NR1D1/NR1D2 is linked to NFIL3, BMAL1 and CRY2/CRY1 (relation type not given)
NFIL3 is linked to RORA/RORB/RORC, NR1D1/NR1D2 and PER1/PER2/PER3 (relation type not given)
BHLHE40/BHLHE41 is linked to BMAL1 (relation type not given)
DBP is linked to RORA/RORB/RORC, NR1D1/NR1D2 and PER1/PER2/PER3 (relation type not given)
The complex of CRY2/CRY1 + PER2 + CSNK1D/CSNK1E is linked to the complex of BMAL1 + CLOCK/NPAS2 (relation type not given)
The complex of BMAL1 + CLOCK/NPAS2 is linked to CRY2/CRY1, PER1/PER2/PER3, BHLHE40/BHLHE41, DBP and NR1D1/NR1D2 (relation type not given)
CSNK1D/CSNK1E is linked to PER1/PER2/PER3 (relation type not given)
The complex of RBX1/CUL1/SKP1 + FBXW11/BTRC is linked to PER1/PER2/PER3 (relation type not given)
The complex of RBX1/CUL1/SKP1 + FBXL21 is linked to CRY2/CRY1 (relation type not given)
FBXL21 is linked to FBXL3 (relation type not given)
The complex of RBX1/CUL1/SKP1 + FBXL3 is linked to CRY2/CRY1 (relation type not given)
PRKAA2 group (PRKAA2, PRKAA1, PRKAB1, PRKAB2, PRKAG1, PRKAG2, PRKAG3) is linked to CRY2/CRY1 (relation type not given)

[Genes]
CLOCK (103561742): circadian locomoter output cycles kaput protein [K02223; EC 2.3.1.48]
CRY2 (103566865): cryptochrome [K02295]
CRY1 (103567423): cryptochrome [K02295]
BMAL1 (103551998): aryl hydrocarbon receptor nuclear translocator-like protein 1 [K02296]
PER2 (103559632): period circadian clock 2 [K02633]
SKP1 (103543154): S-phase kinase associated protein 1 [K03094]
CUL1 (103553705): cullin 1 [K03347]
FBXW11 (103542811): F-box and WD repeat domain containing 11 [K03362]
BTRC (103551399): beta-transducin repeat containing E3 ubiquitin protein ligase [K03362]
NR1D1 (103550172): nuclear receptor subfamily 1 group D member 1 [K03728]
BHLHE40 (103560592): class B basic helix-loop-helix protein 2 [K03729]
BHLHE41 (103546632): class B basic helix-loop-helix protein 3 [K03730]
RBX1 (103556120): ring-box 1 [K03868; EC 2.3.2.32]
CREB1 (103548908): cAMP responsive element binding protein 1 [K05870]
PRKAA2 (103543478): 5'-AMP-activated protein kinase catalytic subunit alpha-2 [K07198; EC 2.7.11.31]
PRKAA1 (103555108): protein kinase AMP-activated catalytic subunit alpha 1 [K07198; EC 2.7.11.31]
PRKAB1 (103540717): protein kinase AMP-activated non-catalytic subunit beta 1 [K07199]
PRKAB2 (103542394): protein kinase AMP-activated non-catalytic subunit beta 2 [K07199]
PRKAG1 (103552223): protein kinase AMP-activated non-catalytic subunit gamma 1 [K07200]
PRKAG2 (103560519): 5'-AMP-activated protein kinase subunit gamma-2 [K07200]
PRKAG3 (103567915): protein kinase AMP-activated non-catalytic subunit gamma 3 [K07200]
NR1D2 (103552289): nuclear receptor subfamily 1 group D member 2 [K08531]
RORA (103546754): RAR-related orphan receptor alpha [K08532]
RORB (103558422): RAR-related orphan receptor beta [K08533]
RORC (103547922): RAR-related orphan receptor gamma [K08534]
CSNK1D (103551113): casein kinase 1 delta [K08959; EC 2.7.11.1]
CSNK1E (103567018): casein kinase I isoform delta-like [K08960; EC 2.7.11.1]
NPAS2 (103553240): neuronal PAS domain-containing protein 2 [K09026]
DBP (103540020): albumin D box-binding protein [K09056]
NFIL3 (103560053): nuclear factor, interleukin 3 regulated [K09059]
FBXL3 (103554779): F-box and leucine-rich repeat protein 3 [K10269]
FBXL21 (103543492): F-box and leucine-rich repeat protein 21 [K10287]
PER1 (103564278): period circadian clock 1 [K21944]
PER3 (103549573): period circadian clock 3 [K21945]
